Streptomycin biosynthesis - Desulfuromonas versatilis
KEGG pathway dve00521
Organism: Desulfuromonas versatilis (Prokaryotes > Bacteria > Thermodesulfobacteriota > Desulfuromonas)
Projected from a reference pathway through KEGG orthologs, so not all of it need apply to this organism.
Class: Metabolism > Biosynthesis of other secondary metabolites

## dTDP-L-Rha biosynthesis, Glc-1P => dTDP-L-Rha (module M00793, complete in this genome)
Step 1: D-Glucose 1-phosphate => dTDP-glucose. dTTP + D-Glucose 1-phosphate <=> Diphosphate + dTDP-glucose (R02328, EC 2.7.7.24). Catalysed by glucose-1-phosphate thymidylyltransferase: DESUT3_39180, rmlA (DESUT3_24640).
Step 2: dTDP-glucose => dTDP-4-oxo-6-deoxy-D-glucose. dTDP-glucose <=> dTDP-4-oxo-6-deoxy-D-glucose + H2O (R06513, EC 4.2.1.46). Catalysed by dTDP-glucose 4,6-dehydratase: rmlB (DESUT3_24660).
Step 3: dTDP-4-oxo-6-deoxy-D-glucose <=> dTDP-4-dehydro-beta-L-rhamnose (R06514, EC 5.1.3.13). Catalysed by dTDP-4-dehydrorhamnose 3,5-epimerase: rmlC (DESUT3_24630).
Step 4: dTDP-4-dehydro-beta-L-rhamnose => dTDP-L-rhamnose. dTDP-L-rhamnose + NADP+ <=> dTDP-4-dehydro-beta-L-rhamnose + NADPH + H+ (R02777, EC 1.1.1.133). Catalysed by dTDP-4-dehydrorhamnose reductase: rfbD (DESUT3_24650).

## Further reactions
D-Glucose 1-phosphate <=> D-Glucose 6-phosphate (R08639, EC 5.4.2.2). Catalysed by phosphoglucomutase: pgm (DESUT3_12970).
1D-myo-Inositol 3-phosphate => myo-Inositol. 1D-myo-Inositol 3-phosphate + H2O <=> myo-Inositol + Orthophosphate (R01187, EC 3.1.3.25). Catalysed by myo-inositol-1(or 4)-monophosphatase: hisN (DESUT3_16520).
D-Glucose => D-Glucose 6-phosphate. ATP + D-Glucose <=> ADP + D-Glucose 6-phosphate (R00299, EC 2.7.1.2). Catalysed by glucokinase: DESUT3_18720.

## Modules complete in this genome
dTDP-L-Rha biosynthesis, Glc-1P => dTDP-L-Rha (M00793)
